Fructose and mannose metabolism - Minisyncoccus archaeiphilus
KEGG pathway marw00051
Organism: Minisyncoccus archaeiphilus (Prokaryotes > Bacteria > Bacteria incertae sedis > Minisyncoccus)
Projected from a reference pathway through KEGG orthologs, so not all of it need apply to this organism.
Only part of this genome's gene assignments is listed here.
Class: Metabolism > Carbohydrate metabolism

GDP-L-Fuc biosynthesis, GDP-Man => GDP-L-Fuc (module M01016, complete in this genome):
1. GDP-mannose => GDP-4-dehydro-6-deoxy-D-mannose. GDP-mannose <=> GDP-4-dehydro-6-deoxy-D-mannose + H2O (R00888, EC 4.2.1.47). Catalysed by GDPmannose 4,6-dehydratase: gmd (MNSC_08320).
2. GDP-4-dehydro-6-deoxy-D-mannose => GDP-L-fucose. GDP-L-fucose + NADP+ <=> GDP-4-dehydro-6-deoxy-D-mannose + NADPH + H+ (R05692, EC 1.1.1.271). Catalysed by GDP-L-fucose synthase: MNSC_08300.

GDP-Man biosynthesis, Fru-6P => GDP-Man (module M01000, partly present):
1. D-Fructose 6-phosphate <=> D-Mannose 6-phosphate. D-Mannose 6-phosphate <=> D-Fructose 6-phosphate (R00772, EC 5.3.1.8). Catalysed by mannose-6-phosphate isomerase: MNSC_06060.
2. D-Mannose 6-phosphate <=> D-Mannose 1-phosphate (R01818, EC 5.4.2.8). Catalysed by phosphomannomutase: MNSC_10750.
3. D-Mannose 1-phosphate => GDP-mannose. Reaction R00885.

Further reactions:
- D-Glyceraldehyde 3-phosphate <=> Glycerone phosphate (R01015, EC 5.3.1.1). Catalysed by triosephosphate isomerase (TIM): tpiA (MNSC_06200).

Modules complete in this genome:
- GDP-L-Fuc biosynthesis, GDP-Man => GDP-L-Fuc (M01016)
